Organism: Nitrosomonas europaea ATCC 19718, genome GCF_000009145.1 (Betaproteobacteria); 2 of 12 orthologous groups of one pathway present.

- MoaD, Molybdopterin synthase sulfur carrier subunit MoaD (COG1977; EC 2.8.1.12): ALW85_RS12260 (WP_011112831.1, 90 aa)
- ThiF, Molybdopterin biosynthesis adenylyltransferase (COG0476; EC 2.7.7.80): ALW85_RS09290 (WP_011112334.1, 258 aa), ALW85_RS12270 (WP_011112833.1, 390 aa)
Not found in this genome: ModA (COG0725), ModB (COG4149), ModC (COG4148), MoaA (COG2896), MoaC (COG0315), MoaE (COG0314), MobA (COG0746), MobB (COG1763), MoeA (COG0303), MoaB (COG0521)

Pathway or system: Molybdopterin biosynthesis.
